A KEGG organism pathway
Organism: Helicobacter heilmannii (Prokaryotes > Bacteria > Campylobacterota > Helicobacter)
Projected from a reference pathway through KEGG orthologs, so not all of it need apply to this organism.

Interactions and regulation (reference wiring, genes placed by orthology)
- BN341_6770 [moaD] activates BN341_6760 [MOCS2B].

Genes
- BN341_14590: Cysteine desulfurase [K04487; EC 2.8.1.7]
- BN341_15510: tRNA-specific 2-thiouridylase MnmA [K00566; EC 2.8.1.13]
- BN341_15520: tRNA-specific 2-thiouridylase MnmA [K00566; EC 2.8.1.13]
- BN341_5330: Possible RNA methyltransferase aq_898 [K00566; EC 2.8.1.13]
- BN341_6760: Molybdenum cofactor biosynthesis protein MoaE [K03635; EC 2.8.1.12]
- BN341_4620: Molybdenum cofactor biosynthesis protein MoaA [K03639; EC 4.1.99.22]
- BN341_6770: Molybdenum cofactor biosynthesis protein MoaD [K03636]
- BN341_6740: Molybdenum cofactor biosynthesis protein MoaC [K03637; EC 4.6.1.17]
- BN341_6750: Molybdopterin biosynthesis Mog protein,molybdochelatase [K03831; EC 2.7.7.75]
- BN341_7960: hypothetical protein [K03154]

Name of this pathway: Sulfur relay system - Helicobacter heilmannii
KEGG pathway hhm04122
Class: Genetic Information Processing > Folding, sorting and degradation

Ubiquitin and ubiquitin-like proteins (Ubls) are signalling messengers that control many cellular functions, such as cell proliferation, apoptosis, and DNA repair. It is suggested that Ub-protein modification evolved from prokaryotic sulfurtransfer systems. Molybdenum cofactor (Moco) and thiamin are sulfur-containing cofactors whose biosynthesis includes a key sulfur transfer step that uses unique sulfur carrier proteins, MoaD and ThiS. Ubiquitin, MoaD, and ThiS are all structurally related proteins whose C-termini are activated through adenylation by homologous E1-like enzymes. s2T biosynthesis may share similar chemistry with Moco and thiamin synthesis. In Saccharomyces cerevisiae, Urm1 and Uba4 function as part of a ubl protein conjugation system, though they have sequence homology to bacterial sulfur-transfer enzymes and the ability to function in sulfur transfer.
